MapMan bin: RNA biosynthesis > RNA polymerase II-dependent transcription > transcription co-activation > MEDIATOR complex > regulatory kinase module > component CycC
Species: Setaria italica
Database: MapMan bin assignment (PLAZA 5.0)
Identifier: 15.3.4.4.4.4
Parent bin: RNA biosynthesis > RNA polymerase II-dependent transcription > transcription co-activation > MEDIATOR complex > regulatory kinase module

Genes assigned to this bin (1):
- Seita.2G263900
